# AMFR
Organism: Canis lupus familiaris

Ligands in cell-cell communication lists:
- UBA2: listed by ConnectomeDB2025; inferred from the human pair; PMID 12527360, 16563432